Organism: Manihot esculenta
Source: MapMan bin assignment (MapMan store resource 540)

Genes assigned to this bin (1):
- LOC110618742 (kinetochore protein NDC80 homolog)

MapMan bin: Cell division > cell cycle organisation > chromosome segregation > kinetochore proteins > NDC80 outer kinetochore complex > component NDC80
Identifier: 13.2.3.3.2.1
Parent bin: Cell division > cell cycle organisation > chromosome segregation > kinetochore proteins > NDC80 outer kinetochore complex
